Organism: Natronococcus jeotgali DSM 18795. Proteins placed by automatic annotation (unreviewed entries).

Sub-pathway: 2-amino-4-hydroxy-6-hydroxymethyl-7,8-dihydropteridine diphosphate from 7,8-dihydroneopterin triphosphate
Step 3 of 4: dihydroneopterin aldolase (EC 4.1.2.25). Genes: mptD (C492_06871, L9XQK9)
  7,8-dihydroneopterin = 6-hydroxymethyl-7,8-dihydropterin + glycolaldehyde [RHEA:10540]
Step 4 of 4: 2-amino-4-hydroxy-6-hydroxymethyldihydropteridine diphosphokinase (EC 2.7.6.3). Genes: mptE (C492_16858, L9WWV9)
  6-hydroxymethyl-7,8-dihydropterin + ATP = (7,8-dihydropterin-6-yl)methyl diphosphate + AMP + H(+) [RHEA:11412]

Pathway: tetrahydrofolate biosynthesis (cofactor biosynthesis) in Natronococcus jeotgali DSM 18795.
